One subsystem of EMBL GEMs Rhodococcus jostii RHA1, a genome-scale metabolic model of Rhodococcus jostii RHA1: 4 reactions and 1 gene.
The model file names no subsystems; reactions are grouped by the subsystem or pathway that their identifiers have in BiGG, VMH, KEGG or MetaCyc, so a group may be only a fragment of its pathway.

1. DCPDPS
   Farnesyl diphosphate + 7 Isopentenyl diphosphate → 7 Diphosphate + (E,E,E,E,E,E,E,Z,Z) Decaprenyl diphosphate  (cytosol)

2. UDPDPS2
   Isopentenyl diphosphate + (E,E,E,E,E,E,E,Z,Z) Decaprenyl diphosphate → Diphosphate + Undecaprenyl diphosphate  (cytosol)
   Genes: WP_041812323.1

3. Decaprenyl synthase, EC 2.5.1.91
   Farnesyl diphosphate + 7 Isopentenyl diphosphate → 7 Diphosphate + All trans Decaprenyl diphosphate  (cytosol)

4. Undecaprenyl-diphosphate synthase
   Isopentenyl diphosphate + All trans Decaprenyl diphosphate → Diphosphate + Undecaprenyl diphosphate  (cytosol)
   Genes: WP_041812323.1

Subsystem: Polyprenyl Metabolism